Organism: Tripterygium wilfordii
Source: MapMan bin assignment (PLAZA 5.0)

Genes assigned to this bin (1):
- TWI34G0995

MapMan bin: DNA damage response > DNA repair polymerase activities > DNA polymerase theta (TEB)
Identifier: 14.2.2
Parent bin: DNA damage response > DNA repair polymerase activities
